EMBL GEMs Rhodopirellula maiorica SM1: Alanine and Aspartate Metabolism
Organism: Rhodopirellula maiorica SM1
7 reactions and 11 genes.
The model file names no subsystems; reactions are grouped by the subsystem or pathway that their identifiers have in BiGG, VMH, KEGG or MetaCyc, so a group may be only a fragment of its pathway.

reaction | equation | compartment | EC | gene rule | PMID
L-alanine transaminase | 2-Oxoglutarate + L-Alanine ⇌ L-Glutamate + Pyruvate | cytosol | 2.6.1.2 | WP_008696364.1 | -
Aspartate transaminase | 2-Oxoglutarate + L-Aspartate ⇌ L-Glutamate + Oxaloacetate | cytosol | 2.6.1.1 | WP_008690502.1 or WP_008695748.1 or WP_040766818.1 | -
E L-alanine-alpha-keto acid aminotransferase | L-Alanine + Oxaloacetate ⇌ L-Aspartate + Pyruvate | cytosol | 2.6.1.12 | WP_008697961.1 | -
Asparagine synthase (glutamine-hydrolysing) | L-Aspartate + ATP + L-Glutamine + H2O → AMP + L-Asparagine + L-Glutamate + H+ + Diphosphate | cytosol | 6.3.5.4 | WP_008702692.1 or WP_008704413.1 | -
L-aspartate oxidase | L-Aspartate + H2O + O2 → Hydrogen peroxide + Ammonium + Oxaloacetate | cytosol | 1.4.3.2 | WP_040765562.1 | -
L-aspartase | L-Aspartate → Fumarate + Ammonium | cytosol | 4.3.1.1 | WP_040763259.1 | -
D-Amino acid dehydrogenase | D-Alanine + FAD + H2O → FADH2 + Ammonium + Pyruvate | cytosol | 1.4.99.1 | WP_008690787.1 or WP_008704381.1 | -